16bestgem Fragilariopsis cylindrus, a genome-scale metabolic model of Fragilariopsis cylindrus: subsystems with one or two reactions (part 2 of 9)

1. 4-Coumarate:CoA ligase (AMP-forming)
   4-coumarate + CoA + ATP → (E)-4-coumaroyl-CoA + AMP + diphosphate  (cytosol)
   Genes: (FRACYDRAFT_277566 and FRACYDRAFT_197871) or (FRACYDRAFT_226782)
2. 3,4-Dihydroxy-trans-cinnamate:CoA ligase (AMP-forming)
   trans-caffeate + CoA + ATP → (E)-caffeoyl-CoA + AMP + diphosphate  (cytosol)
   Genes: (FRACYDRAFT_277566 and FRACYDRAFT_197871) or (FRACYDRAFT_226782)
Subsystem: coumarins biosynthesis (engineered)

1. 4-Coumarate:CoA ligase (AMP-forming)
   4-coumarate + CoA + ATP → (E)-4-coumaroyl-CoA + AMP + diphosphate  (cytosol)
   Genes: (FRACYDRAFT_277566 and FRACYDRAFT_197871) or (FRACYDRAFT_226782)
2. Naringenin chalcone isomerase
   naringenin chalcone → (2S)-naringenin  (cytosol)
   Genes: (FRACYDRAFT_244424 and FRACYDRAFT_171314 and FRACYDRAFT_269990) or (FRACYDRAFT_250447) or (FRACYDRAFT_218376) or (FRACYDRAFT_178199)
Subsystem: flavonoid biosynthesis

1. 4-Coumarate:CoA ligase (AMP-forming)
   4-coumarate + CoA + ATP → (E)-4-coumaroyl-CoA + AMP + diphosphate  (cytosol)
   Genes: (FRACYDRAFT_277566 and FRACYDRAFT_197871) or (FRACYDRAFT_226782)
Subsystem: 6-gingerol analog biosynthesis (engineered)

1. 4-Coumarate:CoA ligase (AMP-forming)
   4-coumarate + CoA + ATP → (E)-4-coumaroyl-CoA + AMP + diphosphate  (cytosol)
   Genes: (FRACYDRAFT_277566 and FRACYDRAFT_197871) or (FRACYDRAFT_226782)
Subsystem: avenanthramide biosynthesis

1. 4-Coumarate:CoA ligase (AMP-forming)
   4-coumarate + CoA + ATP → (E)-4-coumaroyl-CoA + AMP + diphosphate  (cytosol)
   Genes: (FRACYDRAFT_277566 and FRACYDRAFT_197871) or (FRACYDRAFT_226782)
Subsystem: umbelliferone biosynthesis

1. 4-Coumarate:CoA ligase (AMP-forming)
   4-coumarate + CoA + ATP → (E)-4-coumaroyl-CoA + AMP + diphosphate  (cytosol)
   Genes: (FRACYDRAFT_277566 and FRACYDRAFT_197871) or (FRACYDRAFT_226782)
Subsystem: xanthohumol biosynthesis

1. 4-Coumarate:CoA ligase (AMP-forming)
   4-coumarate + CoA + ATP → (E)-4-coumaroyl-CoA + AMP + diphosphate  (cytosol)
   Genes: (FRACYDRAFT_277566 and FRACYDRAFT_197871) or (FRACYDRAFT_226782)
Subsystem: 4-coumarate degradation (anaerobic)

1. 4-Coumarate:CoA ligase (AMP-forming)
   4-coumarate + CoA + ATP → (E)-4-coumaroyl-CoA + AMP + diphosphate  (cytosol)
   Genes: (FRACYDRAFT_277566 and FRACYDRAFT_197871) or (FRACYDRAFT_226782)
2. Naringenin chalcone isomerase
   naringenin chalcone → (2S)-naringenin  (cytosol)
   Genes: (FRACYDRAFT_244424 and FRACYDRAFT_171314 and FRACYDRAFT_269990) or (FRACYDRAFT_250447) or (FRACYDRAFT_218376) or (FRACYDRAFT_178199)
Subsystem: naringenin biosynthesis (engineered)

1. 4-Coumarate:CoA ligase (AMP-forming)
   4-coumarate + CoA + ATP → (E)-4-coumaroyl-CoA + AMP + diphosphate  (cytosol)
   Genes: (FRACYDRAFT_277566 and FRACYDRAFT_197871) or (FRACYDRAFT_226782)
Subsystem: phaselate biosynthesis

1. 4-Coumarate:CoA ligase (AMP-forming)
   4-coumarate + CoA + ATP → (E)-4-coumaroyl-CoA + AMP + diphosphate  (cytosol)
   Genes: (FRACYDRAFT_277566 and FRACYDRAFT_197871) or (FRACYDRAFT_226782)
Subsystem: 4-hydroxybenzoate biosynthesis III (plants)

1. 4-hydroxy-2-oxo-heptandioate succinate semialdehyde-lyase
   (4S)-4-hydroxy-2-oxoheptanedioate → succinate semialdehyde + pyruvate  (cytosol)
   Genes: FRACYDRAFT_161324
2. Succinate-semialdehyde:NADP+ oxidoreductase
   succinate semialdehyde + NADP+ + H2O → succinate + NADPH + 2 H+  (cytosol)
   Genes: (FRACYDRAFT_268126) or (FRACYDRAFT_275063)
Subsystem: 4-hydroxyphenylacetate degradation

1. putative aspartate aminotransferase
   L-tyrosine + 2-oxoglutarate ⇌ 3-(4-hydroxyphenyl)pyruvate + L-glutamate  (cytosol)
   Genes: (FRACYDRAFT_238714) or (FRACYDRAFT_238442 and FRACYDRAFT_250461) or (FRACYDRAFT_209612 and FRACYDRAFT_170472) or (FRACYDRAFT_178139) or (FRACYDRAFT_179232) or (FRACYDRAFT_273803) or (FRACYDRAFT_170472) or (FRACYDRAFT_193396) or (FRACYDRAFT_209612) or (FRACYDRAFT_191710 and FRACYDRAFT_140996)
2. 4-hydroxyphenylpyruvate dioxygenase
   3-(4-hydroxyphenyl)pyruvate + dioxygen → CO2 + homogentisate  (cytosol)
   Genes: (FRACYDRAFT_138305) or (FRACYDRAFT_273224) or (FRACYDRAFT_291520)
Subsystem: L-tyrosine degradation I

1. 4-hydroxy-4-methyl-2-ketoglutarate aldolase
   4-hydroxy-4-methyl-2-oxoglutarate ⇌ 2 pyruvate  (cytosol)
   Genes: FRACYDRAFT_234724
Subsystem: 4-hydroxy-4-methyl-L-glutamate biosynthesis

1. GTP cyclohydrolase I
   GTP + H2O → H+ + formate + 7,8-dihydroneopterin 3'-triphosphate  (cytosol)
   Genes: (FRACYDRAFT_145149 and FRACYDRAFT_179413) or (FRACYDRAFT_179413)
2. 2-Amino-4-hydroxy-6-(erythro-1,2,3-trihydroxypropyl)
   7,8-dihydroneopterin 3'-triphosphate → (6R)-6-pyruvoyl-5,6,7,8-tetrahydropterin + triphosphate + H+  (cytosol)
   Genes: FRACYDRAFT_143661
Subsystem: erythro-tetrahydrobiopterin biosynthesis I

1. GTP cyclohydrolase I
   GTP + H2O → H+ + formate + 7,8-dihydroneopterin 3'-triphosphate  (cytosol)
   Genes: (FRACYDRAFT_145149 and FRACYDRAFT_179413) or (FRACYDRAFT_179413)
2. 2-Amino-4-hydroxy-6-(erythro-1,2,3-trihydroxypropyl)
   7,8-dihydroneopterin 3'-triphosphate → (6R)-6-pyruvoyl-5,6,7,8-tetrahydropterin + triphosphate + H+  (cytosol)
   Genes: FRACYDRAFT_143661
Subsystem: threo-tetrahydrobiopterin biosynthesis

1. GTP cyclohydrolase I
   GTP + H2O → H+ + formate + 7,8-dihydroneopterin 3'-triphosphate  (cytosol)
   Genes: (FRACYDRAFT_145149 and FRACYDRAFT_179413) or (FRACYDRAFT_179413)
2. 2-Amino-4-hydroxy-6-(erythro-1,2,3-trihydroxypropyl)
   7,8-dihydroneopterin 3'-triphosphate → (6R)-6-pyruvoyl-5,6,7,8-tetrahydropterin + triphosphate + H+  (cytosol)
   Genes: FRACYDRAFT_143661
Subsystem: drosopterin and aurodrosopterin biosynthesis

1. ent-Copalyl-diphosphate diphosphate-lyase
   (-)-ent-copalyl diphosphate → diphosphate + ent-kaurene  (cytosol)
   Genes: FRACYDRAFT_163906
Subsystem: ent-kaurene biosynthesis I

1. methionine adenosyltransferase
   ATP + L-methionine + H2O → S-adenosyl-L-methionine + phosphate + diphosphate  (cytosol)
   Genes: (FRACYDRAFT_206912 and FRACYDRAFT_271944) or (FRACYDRAFT_271944) or (FRACYDRAFT_206912) or (FRACYDRAFT_160971)
2. S-Adenosyl-L-methionine methylthioadenosine-lyase
   S-adenosyl-L-methionine → H+ + S-methyl-5'-thioadenosine + 1-aminocyclopropane-1-carboxylate  (cytosol)
   Genes: (FRACYDRAFT_159587 and FRACYDRAFT_178412) or (FRACYDRAFT_178412) or (FRACYDRAFT_159587)
Subsystem: ethylene biosynthesis I (plants)

1. S-Adenosyl-L-methionine methylthioadenosine-lyase
   S-adenosyl-L-methionine → H+ + S-methyl-5'-thioadenosine + 1-aminocyclopropane-1-carboxylate  (cytosol)
   Genes: (FRACYDRAFT_159587 and FRACYDRAFT_178412) or (FRACYDRAFT_178412) or (FRACYDRAFT_159587)
Subsystem: L-methionine salvage cycle II (plants)

1. Succinyl-CoA:glycine C-succinyl-transferase(decarboxylating)
   H+ + glycine + succinyl-CoA → CoA + 5-aminolevulinate + CO2  (cytosol)
   Genes: (FRACYDRAFT_220826) or (FRACYDRAFT_144245)
Subsystem: 2-amino-3-hydroxycyclopent-2-enone biosynthesis

1. 5'-Methylthioadenosine:orthophosphate
   S-methyl-5'-thioadenosine + phosphate → adenine + S-methyl-5-thio-α-D-ribose 1-phosphate  (cytosol)
   Genes: FRACYDRAFT_226165
Subsystem: S-methyl-5'-thioadenosine degradation II

1. Methylthioadenosine methylthioribohydrolase
   S-methyl-5'-thioadenosine + H2O → 5-(methylsulfanyl)-D-ribose + adenine  (cytosol)
   Genes: FRACYDRAFT_211031
2. ATP:S5-methyl-5-thio-D-ribose 1-phosphotransferase
   ATP + 5-(methylsulfanyl)-D-ribose → H+ + ADP + S-methyl-5-thio-α-D-ribose 1-phosphate  (cytosol)
   Genes: FRACYDRAFT_223582
Subsystem: S-methyl-5'-thioadenosine degradation I

1. L-2-Amino-3-hydroxypropionic acid racemase
   L-serine ⇌ D-serine  (cytosol)
   Genes: (FRACYDRAFT_188279) or (FRACYDRAFT_206137)
Subsystem: PWY-8140

1. L-2-Amino-3-hydroxypropionic acid racemase
   L-serine ⇌ D-serine  (cytosol)
   Genes: (FRACYDRAFT_188279) or (FRACYDRAFT_206137)
Subsystem: vancomycin resistance II

1. 5-Methylthio-5-deoxy-D-ribose-1-phosphate ketol-isomerase
   S-methyl-5-thio-α-D-ribose 1-phosphate ⇌ S-methyl-5-thio-D-ribulose 1-phosphate  (cytosol)
   Genes: FRACYDRAFT_223582
2. O-acetyl homoserine sulfhydrylase
   O-acetyl-L-homoserine + methanethiol → L-methionine + acetate + H+  (cytosol)
   Genes: FRACYDRAFT_226930
Subsystem: S-methyl-5-thio-alpha-D-ribose 1-phosphate degradation III

1. 5-Methylthio-5-deoxy-D-ribose-1-phosphate ketol-isomerase
   S-methyl-5-thio-α-D-ribose 1-phosphate ⇌ S-methyl-5-thio-D-ribulose 1-phosphate  (cytosol)
   Genes: FRACYDRAFT_223582
2. O-acetyl homoserine sulfhydrylase
   O-acetyl-L-homoserine + methanethiol → L-methionine + acetate + H+  (cytosol)
   Genes: FRACYDRAFT_226930
Subsystem: S-methyl-5-thio-alpha-D-ribose 1-phosphate degradation II

1. squalene mutase (cyclizing)
   squalene → hop-22(29)-ene  (cytosol)
   Genes: FRACYDRAFT_209964
2. squalene mutase (cyclizing)
   squalene + H2O → hopan-22-ol  (cytosol)
   Genes: FRACYDRAFT_209964
Subsystem: hopanoid biosynthesis (bacteria)

1. squalene mutase (cyclizing)
   squalene → hop-22(29)-ene  (cytosol)
   Genes: FRACYDRAFT_209964
2. squalene mutase (cyclizing)
   squalene + H2O → hopan-22-ol  (cytosol)
   Genes: FRACYDRAFT_209964
Subsystem: diploterol and cycloartenol biosynthesis

1. glucose-6-phosphate dehydrogenase
   D-glucopyranose 6-phosphate + NADP+ → 6-phospho D-glucono-1,5-lactone + NADPH + H+  (cytosol)
   Genes: (FRACYDRAFT_275677) or (FRACYDRAFT_207660 and FRACYDRAFT_179718) or (FRACYDRAFT_224010) or (FRACYDRAFT_220076) or (FRACYDRAFT_207660) or (FRACYDRAFT_179718)
2. 6-Phospho-D-glucono-1,5-lactone lactonohydrolase
   6-phospho D-glucono-1,5-lactone + H2O → H+ + D-gluconate 6-phosphate  (cytosol)
   Genes: (FRACYDRAFT_261737) or (FRACYDRAFT_220076) or (FRACYDRAFT_258801) or (FRACYDRAFT_179718) or (FRACYDRAFT_259433)
Subsystem: superpathway of glycolysis and the Entner-Doudoroff pathway

1. 6-Carboxyhexanoyl-CoA:L-alanine C-carboxyhexanoyltransferase
   H+ + pimeloyl-CoA + L-alanine → CO2 + CoA + (8S)-8-amino-7-oxononanoate  (cytosol)
   Genes: (FRACYDRAFT_223496) or (FRACYDRAFT_186978) or (FRACYDRAFT_162205) or (FRACYDRAFT_262994)
Subsystem: 8-amino-7-oxononanoate biosynthesis III

1. Acetaldehyde:NAD+ oxidoreductase
   acetaldehyde + H2O + NAD+ → acetate + NADH + 2 H+  (cytosol)
   Genes: (FRACYDRAFT_178356) or (FRACYDRAFT_179519) or (FRACYDRAFT_184125 and FRACYDRAFT_208181) or (FRACYDRAFT_211730) or (FRACYDRAFT_208181) or (FRACYDRAFT_167310) or (FRACYDRAFT_184125) or (FRACYDRAFT_275063) or (FRACYDRAFT_244840) or (FRACYDRAFT_291598) or (FRACYDRAFT_249426)
2. acetyl-coenzyme A synthetase
   CoA + acetate + ATP ⇌ acetyl-CoA + diphosphate + AMP  (cytosol)
   Genes: (FRACYDRAFT_208444) or (FRACYDRAFT_224808 and FRACYDRAFT_254980 and FRACYDRAFT_239808) or (FRACYDRAFT_186644 and FRACYDRAFT_173378) or (FRACYDRAFT_226275) or (FRACYDRAFT_254980 and FRACYDRAFT_239808) or (FRACYDRAFT_209964) or (FRACYDRAFT_224808)
Subsystem: ethanol degradation III

1. acetyl-coenzyme A synthetase
   CoA + acetate + ATP ⇌ acetyl-CoA + diphosphate + AMP  (cytosol)
   Genes: (FRACYDRAFT_208444) or (FRACYDRAFT_224808 and FRACYDRAFT_254980 and FRACYDRAFT_239808) or (FRACYDRAFT_186644 and FRACYDRAFT_173378) or (FRACYDRAFT_226275) or (FRACYDRAFT_254980 and FRACYDRAFT_239808) or (FRACYDRAFT_209964) or (FRACYDRAFT_224808)
Subsystem: PWY-8328

1. acetyl-coenzyme A synthetase
   CoA + acetate + ATP ⇌ acetyl-CoA + diphosphate + AMP  (cytosol)
   Genes: (FRACYDRAFT_208444) or (FRACYDRAFT_224808 and FRACYDRAFT_254980 and FRACYDRAFT_239808) or (FRACYDRAFT_186644 and FRACYDRAFT_173378) or (FRACYDRAFT_226275) or (FRACYDRAFT_254980 and FRACYDRAFT_239808) or (FRACYDRAFT_209964) or (FRACYDRAFT_224808)
Subsystem: cis-genanyl-CoA degradation

1. acetyl-coenzyme A synthetase
   CoA + acetate + ATP ⇌ acetyl-CoA + diphosphate + AMP  (cytosol)
   Genes: (FRACYDRAFT_208444) or (FRACYDRAFT_224808 and FRACYDRAFT_254980 and FRACYDRAFT_239808) or (FRACYDRAFT_186644 and FRACYDRAFT_173378) or (FRACYDRAFT_226275) or (FRACYDRAFT_254980 and FRACYDRAFT_239808) or (FRACYDRAFT_209964) or (FRACYDRAFT_224808)
Subsystem: acetate conversion to acetyl-CoA

1. acetate kinase
   ATP + acetate ⇌ ADP + acetyl phosphate  (cytosol)
   Genes: (FRACYDRAFT_264906) or (FRACYDRAFT_232978)
2. phosphate acetyltransferase
   phosphate + acetyl-CoA ⇌ acetyl phosphate + CoA  (cytosol)
   Genes: FRACYDRAFT_188787
Subsystem: gallate degradation III (anaerobic)

1. acetate kinase
   ATP + acetate ⇌ ADP + acetyl phosphate  (cytosol)
   Genes: (FRACYDRAFT_264906) or (FRACYDRAFT_232978)
2. phosphate acetyltransferase
   phosphate + acetyl-CoA ⇌ acetyl phosphate + CoA  (cytosol)
   Genes: FRACYDRAFT_188787
Subsystem: acetate and ATP formation from acetyl-CoA I

1. acetate kinase
   ATP + acetate ⇌ ADP + acetyl phosphate  (cytosol)
   Genes: (FRACYDRAFT_264906) or (FRACYDRAFT_232978)
2. phosphate acetyltransferase
   phosphate + acetyl-CoA ⇌ acetyl phosphate + CoA  (cytosol)
   Genes: FRACYDRAFT_188787
Subsystem: pyruvate fermentation to acetate IV

1. acetate kinase
   ATP + acetate ⇌ ADP + acetyl phosphate  (cytosol)
   Genes: (FRACYDRAFT_264906) or (FRACYDRAFT_232978)
Subsystem: glycine degradation (Stickland reaction)

1. acetate kinase
   ATP + acetate ⇌ ADP + acetyl phosphate  (cytosol)
   Genes: (FRACYDRAFT_264906) or (FRACYDRAFT_232978)
2. phosphate acetyltransferase
   phosphate + acetyl-CoA ⇌ acetyl phosphate + CoA  (cytosol)
   Genes: FRACYDRAFT_188787
Subsystem: methanogenesis from acetate

1. (S)-2-acetolactate pyruvate-lyase (carboxylating)
   H+ + 2 pyruvate → (S)-2-acetolactate + CO2  (cytosol)
   Genes: (FRACYDRAFT_210060 and FRACYDRAFT_181460) or (FRACYDRAFT_181460)
2. RXN-6081
   (S)-2-acetolactate + an oxidized electron carrier + H+ → diacetyl + CO2 + a reduced two electron carrier  (cytosol)
Subsystem: pyruvate fermentation to (S)-acetoin

1. (S)-2-acetolactate pyruvate-lyase (carboxylating)
   H+ + 2 pyruvate → (S)-2-acetolactate + CO2  (cytosol)
   Genes: (FRACYDRAFT_210060 and FRACYDRAFT_181460) or (FRACYDRAFT_181460)
2. RXN-6081
   (S)-2-acetolactate + an oxidized electron carrier + H+ → diacetyl + CO2 + a reduced two electron carrier  (cytosol)
Subsystem: pyruvate fermentation to (R)-acetoin I

1. (S)-2-acetolactate pyruvate-lyase (carboxylating)
   H+ + 2 pyruvate → (S)-2-acetolactate + CO2  (cytosol)
   Genes: (FRACYDRAFT_210060 and FRACYDRAFT_181460) or (FRACYDRAFT_181460)
Subsystem: pyruvate fermentation to (R)-acetoin II

1. putative acetyl-CoA acyltransferase
   2 acetyl-CoA ⇌ acetoacetyl-CoA + CoA  (cytosol)
   Genes: (FRACYDRAFT_268162) or (FRACYDRAFT_207546) or (FRACYDRAFT_274265) or (FRACYDRAFT_207731) or (FRACYDRAFT_183437) or (FRACYDRAFT_242051) or (FRACYDRAFT_259690) or (FRACYDRAFT_271195)
2. (S)-3-Hydroxybutanoyl-CoA:NAD+ oxidoreductase
   (S)-3-hydroxybutanoyl-CoA + NAD+ ⇌ acetoacetyl-CoA + NADH + H+  (cytosol)
   Genes: (FRACYDRAFT_207731) or (FRACYDRAFT_270026) or (FRACYDRAFT_229426) or (FRACYDRAFT_183437) or (FRACYDRAFT_184125) or (FRACYDRAFT_207194) or (FRACYDRAFT_243934) or (FRACYDRAFT_242051) or (FRACYDRAFT_180727) or (FRACYDRAFT_264261)
Subsystem: pyruvate fermentation to butanoate

1. putative acetyl-CoA acyltransferase
   2 acetyl-CoA ⇌ acetoacetyl-CoA + CoA  (cytosol)
   Genes: (FRACYDRAFT_268162) or (FRACYDRAFT_207546) or (FRACYDRAFT_274265) or (FRACYDRAFT_207731) or (FRACYDRAFT_183437) or (FRACYDRAFT_242051) or (FRACYDRAFT_259690) or (FRACYDRAFT_271195)
2. (S)-3-Hydroxybutanoyl-CoA:NAD+ oxidoreductase
   (S)-3-hydroxybutanoyl-CoA + NAD+ ⇌ acetoacetyl-CoA + NADH + H+  (cytosol)
   Genes: (FRACYDRAFT_207731) or (FRACYDRAFT_270026) or (FRACYDRAFT_229426) or (FRACYDRAFT_183437) or (FRACYDRAFT_184125) or (FRACYDRAFT_207194) or (FRACYDRAFT_243934) or (FRACYDRAFT_242051) or (FRACYDRAFT_180727) or (FRACYDRAFT_264261)
Subsystem: 2-methylpropene degradation

1. putative acetyl-CoA acyltransferase
   2 acetyl-CoA ⇌ acetoacetyl-CoA + CoA  (cytosol)
   Genes: (FRACYDRAFT_268162) or (FRACYDRAFT_207546) or (FRACYDRAFT_274265) or (FRACYDRAFT_207731) or (FRACYDRAFT_183437) or (FRACYDRAFT_242051) or (FRACYDRAFT_259690) or (FRACYDRAFT_271195)
2. (S)-3-Hydroxybutanoyl-CoA:NAD+ oxidoreductase
   (S)-3-hydroxybutanoyl-CoA + NAD+ ⇌ acetoacetyl-CoA + NADH + H+  (cytosol)
   Genes: (FRACYDRAFT_207731) or (FRACYDRAFT_270026) or (FRACYDRAFT_229426) or (FRACYDRAFT_183437) or (FRACYDRAFT_184125) or (FRACYDRAFT_207194) or (FRACYDRAFT_243934) or (FRACYDRAFT_242051) or (FRACYDRAFT_180727) or (FRACYDRAFT_264261)
Subsystem: (R)- and (S)-3-hydroxybutanoate biosynthesis (engineered)

1. putative acetyl-CoA acyltransferase
   2 acetyl-CoA ⇌ acetoacetyl-CoA + CoA  (cytosol)
   Genes: (FRACYDRAFT_268162) or (FRACYDRAFT_207546) or (FRACYDRAFT_274265) or (FRACYDRAFT_207731) or (FRACYDRAFT_183437) or (FRACYDRAFT_242051) or (FRACYDRAFT_259690) or (FRACYDRAFT_271195)
2. (S)-3-Hydroxybutanoyl-CoA:NAD+ oxidoreductase
   (S)-3-hydroxybutanoyl-CoA + NAD+ ⇌ acetoacetyl-CoA + NADH + H+  (cytosol)
   Genes: (FRACYDRAFT_207731) or (FRACYDRAFT_270026) or (FRACYDRAFT_229426) or (FRACYDRAFT_183437) or (FRACYDRAFT_184125) or (FRACYDRAFT_207194) or (FRACYDRAFT_243934) or (FRACYDRAFT_242051) or (FRACYDRAFT_180727) or (FRACYDRAFT_264261)
Subsystem: pyruvate fermentation to butanol I

1. putative acetyl-CoA acyltransferase
   2 acetyl-CoA ⇌ acetoacetyl-CoA + CoA  (cytosol)
   Genes: (FRACYDRAFT_268162) or (FRACYDRAFT_207546) or (FRACYDRAFT_274265) or (FRACYDRAFT_207731) or (FRACYDRAFT_183437) or (FRACYDRAFT_242051) or (FRACYDRAFT_259690) or (FRACYDRAFT_271195)
Subsystem: isopropanol biosynthesis (engineered)

1. putative acetyl-CoA acyltransferase
   2 acetyl-CoA ⇌ acetoacetyl-CoA + CoA  (cytosol)
   Genes: (FRACYDRAFT_268162) or (FRACYDRAFT_207546) or (FRACYDRAFT_274265) or (FRACYDRAFT_207731) or (FRACYDRAFT_183437) or (FRACYDRAFT_242051) or (FRACYDRAFT_259690) or (FRACYDRAFT_271195)
2. (S)-3-Hydroxybutanoyl-CoA:NAD+ oxidoreductase
   (S)-3-hydroxybutanoyl-CoA + NAD+ ⇌ acetoacetyl-CoA + NADH + H+  (cytosol)
   Genes: (FRACYDRAFT_207731) or (FRACYDRAFT_270026) or (FRACYDRAFT_229426) or (FRACYDRAFT_183437) or (FRACYDRAFT_184125) or (FRACYDRAFT_207194) or (FRACYDRAFT_243934) or (FRACYDRAFT_242051) or (FRACYDRAFT_180727) or (FRACYDRAFT_264261)
Subsystem: crotonate fermentation (to acetate and cyclohexane carboxylate)

1. putative acetyl-CoA acyltransferase
   2 acetyl-CoA ⇌ acetoacetyl-CoA + CoA  (cytosol)
   Genes: (FRACYDRAFT_268162) or (FRACYDRAFT_207546) or (FRACYDRAFT_274265) or (FRACYDRAFT_207731) or (FRACYDRAFT_183437) or (FRACYDRAFT_242051) or (FRACYDRAFT_259690) or (FRACYDRAFT_271195)
2. (S)-3-Hydroxybutanoyl-CoA:NAD+ oxidoreductase
   (S)-3-hydroxybutanoyl-CoA + NAD+ ⇌ acetoacetyl-CoA + NADH + H+  (cytosol)
   Genes: (FRACYDRAFT_207731) or (FRACYDRAFT_270026) or (FRACYDRAFT_229426) or (FRACYDRAFT_183437) or (FRACYDRAFT_184125) or (FRACYDRAFT_207194) or (FRACYDRAFT_243934) or (FRACYDRAFT_242051) or (FRACYDRAFT_180727) or (FRACYDRAFT_264261)
Subsystem: methyl tert-butyl ether degradation

1. putative acetyl-CoA acyltransferase
   2 acetyl-CoA ⇌ acetoacetyl-CoA + CoA  (cytosol)
   Genes: (FRACYDRAFT_268162) or (FRACYDRAFT_207546) or (FRACYDRAFT_274265) or (FRACYDRAFT_207731) or (FRACYDRAFT_183437) or (FRACYDRAFT_242051) or (FRACYDRAFT_259690) or (FRACYDRAFT_271195)
Subsystem: polyhydroxybutanoate biosynthesis

1. putative acetyl-CoA acyltransferase
   2 acetyl-CoA ⇌ acetoacetyl-CoA + CoA  (cytosol)
   Genes: (FRACYDRAFT_268162) or (FRACYDRAFT_207546) or (FRACYDRAFT_274265) or (FRACYDRAFT_207731) or (FRACYDRAFT_183437) or (FRACYDRAFT_242051) or (FRACYDRAFT_259690) or (FRACYDRAFT_271195)
2. (S)-3-Hydroxybutanoyl-CoA:NAD+ oxidoreductase
   (S)-3-hydroxybutanoyl-CoA + NAD+ ⇌ acetoacetyl-CoA + NADH + H+  (cytosol)
   Genes: (FRACYDRAFT_207731) or (FRACYDRAFT_270026) or (FRACYDRAFT_229426) or (FRACYDRAFT_183437) or (FRACYDRAFT_184125) or (FRACYDRAFT_207194) or (FRACYDRAFT_243934) or (FRACYDRAFT_242051) or (FRACYDRAFT_180727) or (FRACYDRAFT_264261)
Subsystem: pyruvate fermentation to butanol II (engineered)

1. putative acetyl-CoA acyltransferase
   2 acetyl-CoA ⇌ acetoacetyl-CoA + CoA  (cytosol)
   Genes: (FRACYDRAFT_268162) or (FRACYDRAFT_207546) or (FRACYDRAFT_274265) or (FRACYDRAFT_207731) or (FRACYDRAFT_183437) or (FRACYDRAFT_242051) or (FRACYDRAFT_259690) or (FRACYDRAFT_271195)
Subsystem: pyruvate fermentation to acetone

1. putative acetyl-CoA acyltransferase
   2 acetyl-CoA ⇌ acetoacetyl-CoA + CoA  (cytosol)
   Genes: (FRACYDRAFT_268162) or (FRACYDRAFT_207546) or (FRACYDRAFT_274265) or (FRACYDRAFT_207731) or (FRACYDRAFT_183437) or (FRACYDRAFT_242051) or (FRACYDRAFT_259690) or (FRACYDRAFT_271195)
Subsystem: acetoacetate degradation (to acetyl CoA)

1. putative acetyl-CoA acyltransferase
   2 acetyl-CoA ⇌ acetoacetyl-CoA + CoA  (cytosol)
   Genes: (FRACYDRAFT_268162) or (FRACYDRAFT_207546) or (FRACYDRAFT_274265) or (FRACYDRAFT_207731) or (FRACYDRAFT_183437) or (FRACYDRAFT_242051) or (FRACYDRAFT_259690) or (FRACYDRAFT_271195)
2. (S)-3-Hydroxybutanoyl-CoA:NAD+ oxidoreductase
   (S)-3-hydroxybutanoyl-CoA + NAD+ ⇌ acetoacetyl-CoA + NADH + H+  (cytosol)
   Genes: (FRACYDRAFT_207731) or (FRACYDRAFT_270026) or (FRACYDRAFT_229426) or (FRACYDRAFT_183437) or (FRACYDRAFT_184125) or (FRACYDRAFT_207194) or (FRACYDRAFT_243934) or (FRACYDRAFT_242051) or (FRACYDRAFT_180727) or (FRACYDRAFT_264261)
Subsystem: glutaryl-CoA degradation

1. putative acetyl-CoA acyltransferase
   2 acetyl-CoA ⇌ acetoacetyl-CoA + CoA  (cytosol)
   Genes: (FRACYDRAFT_268162) or (FRACYDRAFT_207546) or (FRACYDRAFT_274265) or (FRACYDRAFT_207731) or (FRACYDRAFT_183437) or (FRACYDRAFT_242051) or (FRACYDRAFT_259690) or (FRACYDRAFT_271195)
2. (S)-3-Hydroxybutanoyl-CoA:NAD+ oxidoreductase
   (S)-3-hydroxybutanoyl-CoA + NAD+ ⇌ acetoacetyl-CoA + NADH + H+  (cytosol)
   Genes: (FRACYDRAFT_207731) or (FRACYDRAFT_270026) or (FRACYDRAFT_229426) or (FRACYDRAFT_183437) or (FRACYDRAFT_184125) or (FRACYDRAFT_207194) or (FRACYDRAFT_243934) or (FRACYDRAFT_242051) or (FRACYDRAFT_180727) or (FRACYDRAFT_264261)
Subsystem: pyruvate fermentation to hexanol (engineered)

1. acetyl-CoA carboxylase
   ATP + acetyl-CoA + hydrogencarbonate → ADP + phosphate + malonyl-CoA + H+  (cytosol)
   Genes: (FRACYDRAFT_208373 and FRACYDRAFT_227821) or (FRACYDRAFT_274583) or (FRACYDRAFT_145710)
Subsystem: jadomycin biosynthesis

1. acetyl-CoA carboxylase
   ATP + acetyl-CoA + hydrogencarbonate → ADP + phosphate + malonyl-CoA + H+  (cytosol)
   Genes: (FRACYDRAFT_208373 and FRACYDRAFT_227821) or (FRACYDRAFT_274583) or (FRACYDRAFT_145710)
Subsystem: fatty acid biosynthesis initiation (type I)

1. homoserine O-acetyltransferase
   L-homoserine + acetyl-CoA ⇌ O-acetyl-L-homoserine + CoA  (cytosol)
   Genes: (FRACYDRAFT_207321) or (FRACYDRAFT_207688)
2. O-acetyl homoserine sulfhydrylase
   O-acetyl-L-homoserine + hydrogen sulfide ⇌ L-homocysteine + acetate + H+  (cytosol)
   Genes: FRACYDRAFT_226930
Subsystem: L-homocysteine biosynthesis

1. Acetylpyruvate acetylhydrolase
   acetylpyruvate + H2O → pyruvate + acetate + H+  (cytosol)
   Genes: FRACYDRAFT_216268
Subsystem: orcinol degradation

1. acid phosphatase/Vanadium-dependent haloperoxidase
   H2O + a phosphate monoester → an alcohol + phosphate  (cytosol)
   Genes: (FRACYDRAFT_269958) or (FRACYDRAFT_233128) or (FRACYDRAFT_187522 and FRACYDRAFT_234898) or (FRACYDRAFT_248593) or (FRACYDRAFT_223714 and FRACYDRAFT_236585 and FRACYDRAFT_154781 and FRACYDRAFT_235023) or (FRACYDRAFT_259233) or (FRACYDRAFT_159451 and FRACYDRAFT_142552) or (FRACYDRAFT_197062) or (FRACYDRAFT_233466) or (FRACYDRAFT_154781) or (FRACYDRAFT_235023) or (FRACYDRAFT_267074 and FRACYDRAFT_269958 and FRACYDRAFT_152968 and FRACYDRAFT_152930) or (FRACYDRAFT_154642)
Subsystem: phosphate acquisition

1. serine acetyltransferase
   L-serine + acetyl-CoA → O-acetyl-L-serine + CoA  (cytosol)
   Genes: (FRACYDRAFT_207321) or (FRACYDRAFT_184990) or (FRACYDRAFT_196030) or (FRACYDRAFT_168923) or (FRACYDRAFT_226718) or (FRACYDRAFT_140994)
2. putative cysteine synthase (O-acetylserine sulfhydrylase) (O-acetylserine (thiol)-lyase) (OAS-TL)
   O-acetyl-L-serine + hydrogen sulfide → L-cysteine + acetate + H+  (cytosol)
   Genes: (FRACYDRAFT_168185) or (FRACYDRAFT_233025) or (FRACYDRAFT_166658) or (FRACYDRAFT_226930) or (FRACYDRAFT_229494 and FRACYDRAFT_157893 and FRACYDRAFT_168185 and FRACYDRAFT_150265 and FRACYDRAFT_172515) or (FRACYDRAFT_205902) or (FRACYDRAFT_172515 and FRACYDRAFT_157893) or (FRACYDRAFT_229494 and FRACYDRAFT_157893 and FRACYDRAFT_172515 and FRACYDRAFT_150265)
Subsystem: L-cysteine biosynthesis I

1. acyl-ACP synthetase
   a long-chain fatty acid + a soluble [acyl-carrier protein] + ATP → a long-chain fatty acyl-[acyl-carrier protein] + AMP + diphosphate  (cytosol)
   Genes: FRACYDRAFT_206834
2. RXN-13262
   a long-chain fatty aldehyde + dioxygen + 2 NADPH + H+ → a long-chain alkane + formate + H2O + 2 NADP+  (cytosol)
   Genes: FRACYDRAFT_271888
Subsystem: alkane biosynthesis I

1. acyl-ACP synthetase
   a long-chain fatty acid + a soluble [acyl-carrier protein] + ATP → a long-chain fatty acyl-[acyl-carrier protein] + AMP + diphosphate  (cytosol)
   Genes: FRACYDRAFT_206834
2. malonyl-CoA ACP transacylase
   an [MbtD non-ribosomal peptide synthase] + malonyl-CoA → CoA + a malonyl-[MbtD non-ribosomal peptide synthase]  (cytosol)
   Genes: FRACYDRAFT_259810
Subsystem: mycobactin biosynthesis

1. adenosine deaminase
   adenosine + H2O + H+ → inosine + ammonium  (cytosol)
   Genes: (FRACYDRAFT_149007) or (FRACYDRAFT_235492) or (FRACYDRAFT_226334 and FRACYDRAFT_153262) or (FRACYDRAFT_149754) or (FRACYDRAFT_232848) or (FRACYDRAFT_226334) or (FRACYDRAFT_197036) or (FRACYDRAFT_185726) or (FRACYDRAFT_238041) or (FRACYDRAFT_240186)
2. Adenosine:orthophosphate ribosyltransferase
   adenosine + phosphate ⇌ adenine + α-D-ribose-1-phosphate  (cytosol)
   Genes: FRACYDRAFT_189350
Subsystem: adenine and adenosine salvage V

1. adenosine kinase 1
   adenosine + ATP → H+ + AMP + ADP  (cytosol)
   Genes: FRACYDRAFT_276698
Subsystem: adenine and adenosine salvage VI

1. S-Adenosyl homocysteine hydrolase
   S-adenosyl-L-homocysteine + H2O → L-homocysteine + adenosine  (cytosol)
   Genes: FRACYDRAFT_170146
2. methionine adenosyltransferase
   ATP + L-methionine + H2O → S-adenosyl-L-methionine + phosphate + diphosphate  (cytosol)
   Genes: (FRACYDRAFT_206912 and FRACYDRAFT_271944) or (FRACYDRAFT_271944) or (FRACYDRAFT_206912) or (FRACYDRAFT_160971)
Subsystem: L-methionine degradation I (to L-homocysteine)

1. S-Adenosyl-L-homocysteine homocysteinylribohydrolase
   S-adenosyl-L-homocysteine + H2O → S-ribosyl-L-homocysteine + adenine  (cytosol)
   Genes: FRACYDRAFT_211031
Subsystem: autoinducer AI-2 biosynthesis I

1. S-Adenosyl-L-homocysteine homocysteinylribohydrolase
   S-adenosyl-L-homocysteine + H2O → S-ribosyl-L-homocysteine + adenine  (cytosol)
   Genes: FRACYDRAFT_211031
Subsystem: autoinducer AI-2 biosynthesis II (Vibrio)

1. Adenosine:orthophosphate ribosyltransferase
   adenosine + phosphate ⇌ adenine + α-D-ribose-1-phosphate  (cytosol)
   Genes: FRACYDRAFT_189350
2. AMP:pyrophosphate phosphoribosyltransferase
   adenine + 5-phospho-α-D-ribose 1-diphosphate → AMP + diphosphate  (cytosol)
   Genes: (FRACYDRAFT_235828) or (FRACYDRAFT_187748)
Subsystem: adenine and adenosine salvage I

1. AMP:pyrophosphate phosphoribosyltransferase
   adenine + 5-phospho-α-D-ribose 1-diphosphate → AMP + diphosphate  (cytosol)
   Genes: (FRACYDRAFT_235828) or (FRACYDRAFT_187748)
2. xanthine phosphoribosyltransferase
   hypoxanthine + 5-phospho-α-D-ribose 1-diphosphate → IMP + diphosphate  (cytosol)
   Genes: (FRACYDRAFT_184309) or (FRACYDRAFT_161944) or (FRACYDRAFT_187748)
Subsystem: adenine salvage

1. AMP:pyrophosphate phosphoribosyltransferase
   adenine + 5-phospho-α-D-ribose 1-diphosphate → AMP + diphosphate  (cytosol)
   Genes: (FRACYDRAFT_235828) or (FRACYDRAFT_187748)
Subsystem: adenine and adenosine salvage II

1. ATP sulfurylase
   ATP + H+ + sulfate ⇌ adenosine 5'-phosphosulfate + diphosphate  (cytosol)
   Genes: (FRACYDRAFT_269539) or (FRACYDRAFT_235331) or (FRACYDRAFT_178126) or (FRACYDRAFT_269741) or (FRACYDRAFT_263993 and FRACYDRAFT_269741) or (FRACYDRAFT_227748)
2. adenylyl-sulfate kinase
   adenosine 5'-phosphosulfate + ATP → H+ + 3'-phosphoadenylyl-sulfate + ADP  (cytosol)
   Genes: (FRACYDRAFT_269741) or (FRACYDRAFT_235331) or (FRACYDRAFT_178126) or (FRACYDRAFT_227748) or (FRACYDRAFT_263993 and FRACYDRAFT_269741) or (FRACYDRAFT_242909)
Subsystem: sulfate activation for sulfonation

1. ADP reductase
   ADP + a reduced thioredoxin → dADP + an oxidized thioredoxin + H2O  (cytosol)
   Genes: (FRACYDRAFT_268008) or (FRACYDRAFT_205957) or (FRACYDRAFT_259821) or (FRACYDRAFT_154143) or (FRACYDRAFT_268091) or (FRACYDRAFT_205957 and FRACYDRAFT_262579 and FRACYDRAFT_260490) or (FRACYDRAFT_262579 and FRACYDRAFT_260490) or (FRACYDRAFT_211550)
2. nucleoside diphosphate kinase
   ATP + dADP → ADP + dATP  (cytosol)
   Genes: (FRACYDRAFT_218338) or (FRACYDRAFT_205957) or (FRACYDRAFT_195388) or (FRACYDRAFT_269435) or (FRACYDRAFT_267891) or (FRACYDRAFT_274749) or (FRACYDRAFT_262579 and FRACYDRAFT_260490) or (FRACYDRAFT_188982) or (FRACYDRAFT_205957 and FRACYDRAFT_262579 and FRACYDRAFT_260490) or (FRACYDRAFT_163305) or (FRACYDRAFT_143564 and FRACYDRAFT_153439) or (FRACYDRAFT_267891 and FRACYDRAFT_269435) or (FRACYDRAFT_239671)
Subsystem: adenosine deoxyribonucleotides de novo biosynthesis

1. Agmatine iminohydrolase
   H2O + agmatine → ammonium + N-carbamoylputrescine  (cytosol)
   Genes: (FRACYDRAFT_241346) or (FRACYDRAFT_241370)
2. N-Carbamoylputrescine amidohydrolase
   2 H+ + N-carbamoylputrescine + H2O → putrescine + CO2 + ammonium  (cytosol)
   Genes: FRACYDRAFT_274011
Subsystem: putrescine biosynthesis II

1. Agmatine iminohydrolase
   H2O + agmatine → ammonium + N-carbamoylputrescine  (cytosol)
   Genes: (FRACYDRAFT_241346) or (FRACYDRAFT_241370)
2. N-Carbamoylputrescine amidohydrolase
   2 H+ + N-carbamoylputrescine + H2O → putrescine + CO2 + ammonium  (cytosol)
   Genes: FRACYDRAFT_274011
Subsystem: L-arginine degradation IV (arginine decarboxylase/agmatine deiminase pathway)

1. L-Alanine:glyoxylate aminotransferase
   glyoxylate + L-alanine ⇌ glycine + pyruvate  (cytosol)
   Genes: (FRACYDRAFT_223701 and FRACYDRAFT_226038 and FRACYDRAFT_179924) or (FRACYDRAFT_275149) or (FRACYDRAFT_211817)
Subsystem: glycine biosynthesis III

1. alanine aminotransferase
   2-oxoglutarate + L-alanine ⇌ L-glutamate + pyruvate  (cytosol)
   Genes: (FRACYDRAFT_223701 and FRACYDRAFT_226038 and FRACYDRAFT_179924) or (FRACYDRAFT_179924) or (FRACYDRAFT_223701 and FRACYDRAFT_226038)
Subsystem: L-alanine degradation III

1. alanine aminotransferase
   2-oxoglutarate + L-alanine ⇌ L-glutamate + pyruvate  (cytosol)
   Genes: (FRACYDRAFT_223701 and FRACYDRAFT_226038 and FRACYDRAFT_179924) or (FRACYDRAFT_179924) or (FRACYDRAFT_223701 and FRACYDRAFT_226038)
Subsystem: L-alanine biosynthesis II

1. alanine aminotransferase
   2-oxoglutarate + L-alanine ⇌ L-glutamate + pyruvate  (cytosol)
   Genes: (FRACYDRAFT_223701 and FRACYDRAFT_226038 and FRACYDRAFT_179924) or (FRACYDRAFT_179924) or (FRACYDRAFT_223701 and FRACYDRAFT_226038)
2. (R)-Lactate:NAD+ oxidoreductase
   (R)-lactate + NAD+ ⇌ pyruvate + NADH + H+  (cytosol)
   Genes: (FRACYDRAFT_194752) or (FRACYDRAFT_207636) or (FRACYDRAFT_207885) or (FRACYDRAFT_188424) or (FRACYDRAFT_207550)
Subsystem: PWY-8188

1. alanine aminotransferase
   2-oxoglutarate + L-alanine ⇌ L-glutamate + pyruvate  (cytosol)
   Genes: (FRACYDRAFT_223701 and FRACYDRAFT_226038 and FRACYDRAFT_179924) or (FRACYDRAFT_179924) or (FRACYDRAFT_223701 and FRACYDRAFT_226038)
Subsystem: PWY-8189

1. L-Alanine racemase
   L-alanine ⇌ D-alanine  (cytosol)
   Genes: FRACYDRAFT_158204
Subsystem: PWY-8072

1. L-Alanine racemase
   L-alanine ⇌ D-alanine  (cytosol)
   Genes: FRACYDRAFT_158204
Subsystem: ansatrienin biosynthesis

1. L-Alanine racemase
   L-alanine ⇌ D-alanine  (cytosol)
   Genes: FRACYDRAFT_158204
Subsystem: L-alanine degradation I

1. Ethanol:NAD+ oxidoreductase
   ethanol + NAD+ ⇌ acetaldehyde + NADH + H+  (cytosol)
   Genes: (FRACYDRAFT_206538 and FRACYDRAFT_268209) or (FRACYDRAFT_224189 and FRACYDRAFT_141781) or (FRACYDRAFT_277191 and FRACYDRAFT_146601) or (FRACYDRAFT_142959) or (FRACYDRAFT_160914) or (FRACYDRAFT_277191) or (FRACYDRAFT_146601) or (FRACYDRAFT_206538) or (FRACYDRAFT_208777) or (FRACYDRAFT_250885)
Subsystem: acetaldehyde biosynthesis I

1. Ethanol:NAD+ oxidoreductase
   ethanol + NAD+ ⇌ acetaldehyde + NADH + H+  (cytosol)
   Genes: (FRACYDRAFT_206538 and FRACYDRAFT_268209) or (FRACYDRAFT_224189 and FRACYDRAFT_141781) or (FRACYDRAFT_277191 and FRACYDRAFT_146601) or (FRACYDRAFT_142959) or (FRACYDRAFT_160914) or (FRACYDRAFT_277191) or (FRACYDRAFT_146601) or (FRACYDRAFT_206538) or (FRACYDRAFT_208777) or (FRACYDRAFT_250885)
Subsystem: pyruvate fermentation to ethanol I

1. Ethanol:NAD+ oxidoreductase
   ethanol + NAD+ ⇌ acetaldehyde + NADH + H+  (cytosol)
   Genes: (FRACYDRAFT_206538 and FRACYDRAFT_268209) or (FRACYDRAFT_224189 and FRACYDRAFT_141781) or (FRACYDRAFT_277191 and FRACYDRAFT_146601) or (FRACYDRAFT_142959) or (FRACYDRAFT_160914) or (FRACYDRAFT_277191) or (FRACYDRAFT_146601) or (FRACYDRAFT_206538) or (FRACYDRAFT_208777) or (FRACYDRAFT_250885)
Subsystem: pyruvate fermentation to ethanol III

1. Ethanol:NAD+ oxidoreductase
   ethanol + NAD+ ⇌ acetaldehyde + NADH + H+  (cytosol)
   Genes: (FRACYDRAFT_206538 and FRACYDRAFT_268209) or (FRACYDRAFT_224189 and FRACYDRAFT_141781) or (FRACYDRAFT_277191 and FRACYDRAFT_146601) or (FRACYDRAFT_142959) or (FRACYDRAFT_160914) or (FRACYDRAFT_277191) or (FRACYDRAFT_146601) or (FRACYDRAFT_206538) or (FRACYDRAFT_208777) or (FRACYDRAFT_250885)
Subsystem: ethanol degradation I

1. Ethanol:NAD+ oxidoreductase
   ethanol + NAD+ ⇌ acetaldehyde + NADH + H+  (cytosol)
   Genes: (FRACYDRAFT_206538 and FRACYDRAFT_268209) or (FRACYDRAFT_224189 and FRACYDRAFT_141781) or (FRACYDRAFT_277191 and FRACYDRAFT_146601) or (FRACYDRAFT_142959) or (FRACYDRAFT_160914) or (FRACYDRAFT_277191) or (FRACYDRAFT_146601) or (FRACYDRAFT_206538) or (FRACYDRAFT_208777) or (FRACYDRAFT_250885)
Subsystem: pyruvate fermentation to ethanol II

1. alpha,alpha-trehalase
   α,α-trehalose + H2O → β-D-glucopyranose + α-D-glucopyranose  (cytosol)
   Genes: (FRACYDRAFT_172321) or (FRACYDRAFT_184988)
2. alpha-D-Glucose 1-epimerase
   α-D-glucopyranose ⇌ β-D-glucopyranose  (cytosol)
   Genes: (FRACYDRAFT_268690) or (FRACYDRAFT_140665)
Subsystem: trehalose degradation VI (periplasmic)

1. D-Sorbitol 6-phosphate:NADP+ 1-oxidoreductase
   D-sorbitol 6-phosphate + NADP+ ⇌ D-glucopyranose 6-phosphate + NADPH + H+  (cytosol)
   Genes: (FRACYDRAFT_210046) or (FRACYDRAFT_178292)
2. putative glucose-6-phosphate isomerase
   α-D-glucose 6-phosphate ⇌ β-D-fructofuranose 6-phosphate  (cytosol)
   Genes: (FRACYDRAFT_274454 and FRACYDRAFT_291634) or (FRACYDRAFT_139522) or (FRACYDRAFT_240160 and FRACYDRAFT_235074) or (FRACYDRAFT_240160 and FRACYDRAFT_274454 and FRACYDRAFT_291634 and FRACYDRAFT_235074) or (FRACYDRAFT_274454) or (FRACYDRAFT_235074) or (FRACYDRAFT_291634) or (FRACYDRAFT_186177)
Subsystem: D-sorbitol biosynthesis I

1. Allantoicase
   H2O + allantoate → (S)-ureidoglycolate + urea  (cytosol)
   Genes: FRACYDRAFT_140299
Subsystem: allantoin degradation to ureidoglycolate I (urea producing)

1. alpha-D-Glucoside glucohydrolase
   melibiose + H2O → Galactose + D-glucopyranose  (cytosol)
   Genes: (FRACYDRAFT_269546) or (FRACYDRAFT_179103)
Subsystem: melibiose degradation

1. Aminoacetone:oxygen oxidoreductase(deaminating)(flavin-containing)
   aminoacetone + H2O + dioxygen → methylglyoxal + ammonium + hydrogen peroxide  (cytosol)
   Genes: (FRACYDRAFT_269439) or (FRACYDRAFT_270577) or (FRACYDRAFT_205400) or (FRACYDRAFT_244491)
Subsystem: L-threonine degradation III (to methylglyoxal)

1. Chorismate pyruvate-lyase (amino-accepting)
   chorismate + L-glutamine → H+ + anthranilate + L-glutamate + pyruvate  (cytosol)
   Genes: (FRACYDRAFT_179115) or (FRACYDRAFT_207678) or (FRACYDRAFT_179115 and FRACYDRAFT_179168) or (FRACYDRAFT_180417)
Subsystem: 4-hydroxy-2(1H)-quinolone biosynthesis

1. Chorismate pyruvate-lyase (amino-accepting)
   chorismate + L-glutamine → H+ + anthranilate + L-glutamate + pyruvate  (cytosol)
   Genes: (FRACYDRAFT_179115) or (FRACYDRAFT_207678) or (FRACYDRAFT_179115 and FRACYDRAFT_179168) or (FRACYDRAFT_180417)
Subsystem: acridone alkaloid biosynthesis

1. Naringenin chalcone isomerase
   naringenin chalcone → (2S)-naringenin  (cytosol)
   Genes: (FRACYDRAFT_244424 and FRACYDRAFT_171314 and FRACYDRAFT_269990) or (FRACYDRAFT_250447) or (FRACYDRAFT_218376) or (FRACYDRAFT_178199)
Subsystem: flavonoid biosynthesis (in equisetum)

1. Arginase/deacetylase
   H2O + L-arginine ⇌ urea + L-ornithine  (cytosol)
   Genes: (FRACYDRAFT_268126) or (FRACYDRAFT_182884) or (FRACYDRAFT_206810) or (FRACYDRAFT_159918) or (FRACYDRAFT_206710) or (FRACYDRAFT_177910) or (FRACYDRAFT_161620)
2. L-Ornithine ammonia-lyase(cyclizing)
   L-ornithine → L-proline + ammonium  (cytosol)
   Genes: (FRACYDRAFT_187231) or (FRACYDRAFT_224163)
Subsystem: L-arginine degradation VII (arginase 3 pathway)

1. Arginase/deacetylase
   H2O + L-arginine ⇌ urea + L-ornithine  (cytosol)
   Genes: (FRACYDRAFT_268126) or (FRACYDRAFT_182884) or (FRACYDRAFT_206810) or (FRACYDRAFT_159918) or (FRACYDRAFT_206710) or (FRACYDRAFT_177910) or (FRACYDRAFT_161620)
2. L-Ornithine carboxy-lyase
   H+ + L-ornithine → CO2 + putrescine  (cytosol)
   Genes: (FRACYDRAFT_274844) or (FRACYDRAFT_174417) or (FRACYDRAFT_158588) or (FRACYDRAFT_274777)
Subsystem: putrescine biosynthesis III

1. argininosuccinate synthase
   L-aspartate + L-citrulline + ATP → H+ + L-arginino-succinate + diphosphate + AMP  (cytosol)
   Genes: FRACYDRAFT_207847
2. argininosuccinate lyase
   L-arginino-succinate ⇌ L-arginine + fumarate  (cytosol)
   Genes: (FRACYDRAFT_262171) or (FRACYDRAFT_270426)
Subsystem: nitric oxide biosynthesis II (mammals)